A KEGG organism pathway
Organism: Coprinopsis cinerea (gray shag) (Eukaryotes > Fungi > Basidiomycetes > Agaricomycetes)
Derived from the reference map by orthology, which does not show that the pathway is active here.

[Interactions and regulation (reference wiring, genes placed by orthology)]
  CC1G_05619 [SEC13]/CC1G_09232 [SEC31] binds CC1G_02462 [SEC23]/CC1G_03572 [SEC24]/CC1G_07650 [SEC24] and CC1G_01040 [SAR1].
  CC1G_01272 [PREB] activates CC1G_01040 [SAR1].
  CC1G_04536 [ERO1LB] activates CC1G_00344 [PDIA1] group (CC1G_00344 [PDIA1], CC1G_14792 [PDIA6], CC1G_07087 [PDIA6], CC1G_08236 [TXNDC5]).
  CC1G_01663 [BCAP31] binds CC1G_03157 [SEC61A]/CC1G_07282 [SEC61B]/CC1G_01841 [SEC61G].
  CC1G_00814 [UBXN1_4]/CC1G_12759 [NSFL1C] binds CC1G_09879 [VCP].
  CC1G_13210 [NPLOC4] binds CC1G_09879 [VCP] and CC1G_04184 [UFD1].

[Genes]
  CC1G_03157: protein transporter [K10956]
  CC1G_07282: hypothetical protein [K09481]
  CC1G_01841: SEC61 [K07342]
  CC1G_03539: endoplasmic reticulum receptor [K12275]
  CC1G_06643: translocation protein sec63 [K09540]
  CC1G_00297: oligosaccharyltransferase alpha subunit [K12666]
  CC1G_07671: hypothetical protein [K12667]
  CC1G_00458: defender against cell death 1 [K12668]
  CC1G_04233: dolichyl-diphosphooligosaccharide-protein glycotransferase [K12669]
  CC1G_09176: dolichyl-diphosphooligosaccharide-protein glycosyltransferase [K12670]
  CC1G_15851: oligosaccharyl transferase STT3 subunit [K07151; EC 2.4.99.18]
  CC1G_03818: glucosidase I [K01228; EC 3.2.1.106]
  CC1G_09108: hypothetical protein [K09486]
  CC1G_12348: hsp70-like protein [K09490; EC 5.6.1.10]
  CC1G_14207: heat shock protein [K09490; EC 5.6.1.10]
  CC1G_00359: hypothetical protein [K09521]
  CC1G_08881: co-chaperone [K09523]
  CC1G_07583: chaperone DnaJ [K14002]
  CC1G_14625: cation-transporting ATPase [K09487]
  CC1G_04516: alpha glucosidase [K05546; EC 3.2.1.207]
  CC1G_08200: endoplasmic reticulum protein [K08288]
  CC1G_13742: calnexin [K08054]
  CC1G_01001: mannosyl-oligosaccharide alpha-1,2-mannosidase [K01230; EC 3.2.1.113]
  CC1G_09005: mannosidase [K01230; EC 3.2.1.113]
  CC1G_11067: alpha-mannosidase 1 [K01230; EC 3.2.1.113]
  CC1G_11283: hypothetical protein [K01230; EC 3.2.1.113]
  CC1G_00625: mannosyl-oligosaccharide 1,2-alpha-mannosidase [K23741; EC 3.2.1.209]
  CC1G_12305: mannosidase [K23741; EC 3.2.1.209]
  CC1G_04692: lectin [K10082]
  CC1G_01272: hypothetical protein [K14003]
  CC1G_01040: small COPII coat GTPase [K07953; EC 3.6.5.-]
  CC1G_05619: protein transporter SEC13 [K14004]
  CC1G_09232: structural molecule [K14005]
  CC1G_02462: protein transporter SEC23 [K14006]
  CC1G_03572: protein transporter SEC24 [K14007]
  CC1G_07650: protein transporter SEC24 [K14007]
  CC1G_08570: hypothetical protein [K11718; EC 2.4.1.-]
  CC1G_00236: ER degradation-enhancing alpha-mannosidase-like 1 [K10084]
  CC1G_00344: disulfide isomerase [K09580; EC 5.3.4.1]
  CC1G_14792: disulfide isomerase [K09584; EC 5.3.4.1]
  CC1G_07087: disulfide-isomerase [K09584; EC 5.3.4.1]
  CC1G_08236: thioredoxin domain containing 5 [K13984; EC 5.3.4.1]
  CC1G_04536: endoplasmic oxidoreductin-1 [K10976; EC 1.8.4.-]
  CC1G_11931: hypothetical protein [K10088]
  CC1G_01663: endoplasmic reticulum protein [K14009]
  CC1G_03019: endoplasmic reticulum protein [K13989]
  CC1G_05521: hypothetical protein [K13989]
  CC1G_05522: hypothetical protein [K13989]
  CC1G_00814: DNA-binding protein [K24348]
  CC1G_12759: p47 protein isoform c [K14012]
  CC1G_09879: valosin-containing protein [K13525]
  CC1G_13210: NPL4 [K14015]
  CC1G_04184: ubiquitin fusion degradation protein I [K14016]
  CC1G_13924: heat shock cognate 70 [K03283]
  CC1G_13982: heat shock protein [K03283]
  CC1G_05804: dnaK-type molecular chaperone bipA [K03283]
  CC1G_06431: chaperone regulator [K09503]
  CC1G_03786: chaperone dnaJ 3 [K09503]
  CC1G_00884: endoplasmic reticulum protein [K09518]
  CC1G_03927: heat shock protein 90 [K04079]
  CC1G_09441: adenyl-nucleotide exchange factor [K09562]
  CC1G_04668: small heat shock protein [K13993]
  CC1G_04673: small heat shock protein [K13993]
  CC1G_02341: small heat shock protein [K13993]
  CC1G_04666: small heat shock protein [K13993]
  CC1G_05868: small heat shock protein [K13993]
  CC1G_01132: hypothetical protein [K13719; EC 3.1.2.-]
  CC1G_01210: phospholipase A-2-activating protein [K14018]
  CC1G_06820: hypothetical protein [K10839]
  CC1G_15070: hypothetical protein [K04523]
  CC1G_06846: machado-Joseph disease 1 [K11863; EC 3.4.22.-]
  CC1G_07146: ubiquitin conjugation factor E4 [K10597; EC 2.3.2.27]
  CC1G_08524: translation initiation factor eIF2 alpha subunit [K03237]
  CC1G_06931: other/IRE protein kinase [K08852; EC 2.7.11.1, 3.1.26.-]
  CC1G_14891: RING finger membrane protein [K10661; EC 2.3.2.27]
  CC1G_03827: non-canonical ubiquitin conjugating enzyme 1 [K10578; EC 2.3.2.23]
  CC1G_05919: ubiquitin-conjugating enzyme E2 6 [K04554; EC 2.3.2.23]
  CC1G_11202: ubiquitin conjugating enzyme [K10575; EC 2.3.2.23]
  CC1G_11200: ubiquitin conjugating enzyme [K04555; EC 2.3.2.23]
  CC1G_15441: hypothetical protein [K14022]
  CC1G_07385: synoviolin 1 isoform b [K10601; EC 2.3.2.27]
  CC1G_01920: MMS2 [K14026]
  CC1G_11074: ubiquitin-conjugating enzyme E2 [K06689; EC 2.3.2.23]
  CC1G_08674: Rbx1 protein [K03868; EC 2.3.2.32]
  CC1G_03473: Cullin-1 [K03347]
  CC1G_04940: hypothetical protein [K03094]
  CC1G_01011: SCF ubiquitin ligase [K03094]
  CC1G_14050: hypothetical protein [K03094]

Name of this pathway: Protein processing in endoplasmic reticulum - Coprinopsis cinerea (gray shag)
KEGG pathway cci04141
Class: Genetic Information Processing > Folding, sorting and degradation
